Carbohydrate-active enzymes of one genome, by CAZy family (locus or protein name [GenBank protein]).
Glycoside Hydrolases (GH) in 21 proteins; GlycosylTransferases (GT) in 55 proteins; Carbohydrate Esterases (CE) in 1 proteins; Carbohydrate-Binding Modules (CBM) in 9 proteins

GH3
  A0128_11435 [AOP34406.1]
  A0128_20110 [AOP36326.1]
GH5
  A0128_03105 [AOP35869.1]
  A0128_21340 [AOP36551.1]
  A0128_10240 [AOP34192.1]
GH13
  A0128_14370 [AOP34926.1]
GH18
  A0128_13360 [AOP34749.1]
  A0128_09495 [AOP34055.1]
GH23
  A0128_21565 [AOP36657.1]
  A0128_06265 [AOP33485.1]
  A0128_13440 [AOP34764.1]
GH25
  A0128_20120 [AOP36327.1]
GH31
  A0128_12275 [AOP34556.1]
GH36
  A0128_05750 [AOP33391.1]
GH42
  A0128_00145 [AOP35806.1]
GH102
  A0128_17880 [AOP35545.1]
GH130
  A0128_08055 [AOP33799.1]
GH171
  A0128_06470 [AOP33519.1]
  A0128_08755 [AOP33919.1]
GH186
  A0128_06210 [AOP33475.1]
GHnc
  A0128_18980 [AOP35738.1]
GT2
  A0128_12370 [AOP34575.1]
  A0128_07605 [AOP33719.1]
  A0128_07595 [AOP33717.1]
  A0128_02065 [AOP32761.1]
  A0128_15890 [AOP35191.1]
  A0128_07500 [AOP33701.1]
  A0128_16075 [AOP36129.1]
  A0128_07580 [AOP35977.1]
  A0128_07640 [AOP33726.1]
  A0128_07630 [AOP33724.1]
  A0128_10250 [AOP34193.1]
  A0128_08640 [AOP33900.1]
  A0128_08565 [AOP33887.1]
  A0128_07635 [AOP33725.1]
  A0128_08990 [AOP33961.1]
  A0128_11960 [AOP34499.1]
  A0128_13220 [AOP34727.1]
  A0128_16015 [AOP35213.1]
  A0128_06220 [AOP33477.1]
  A0128_02860 [AOP32897.1]
  A0128_02850 [AOP35866.1]
GT4
  A0128_01940 [AOP32739.1]
  A0128_01055 [AOP32585.1]
  A0128_10570 [AOP34251.1]
  A0128_01065 [AOP32587.1]
  A0128_16400 [AOP35284.1]
  A0128_07565 [AOP33712.1]
  A0128_01990 [AOP32748.1]
  A0128_09350 [AOP34028.1]
  A0128_07520 [AOP33705.1]
  A0128_08050 [AOP33798.1]
  A0128_01060 [AOP32586.1]
  A0128_18915 [AOP35727.1]
  A0128_21035 [AOP36497.1]
  A0128_07475 [AOP33697.1]
  A0128_07545 [AOP33709.1]
GT9
  A0128_09355 [AOP36010.1]
  A0128_12000 [AOP34506.1]
GT19
  A0128_06040 [AOP33444.1]
GT26
  A0128_08620 [AOP33897.1]
GT28
  A0128_04495 [AOP33177.1]
GT30
  A0128_12495 [AOP34595.1]
GT51
  A0128_01605 [AOP32678.1]
  A0128_03410 [AOP35877.1]
  A0128_05470 [AOP35930.1]
  A0128_09420 [AOP34041.1]
  A0128_02655 [AOP32866.1]
  A0128_15380 [AOP35100.1]
GT89
  A0128_04515 [AOP33181.1]
GT119
  A0128_04490 [AOP33176.1]
  A0128_13490 (fragment) [AOP34771.1]
GT121
  A0128_09345 [AOP34027.1]
  A0128_08985 [AOP36004.1]
GTnc
  A0128_07460 [AOP33694.1]
  A0128_21040 [AOP36498.1]
CE11
  A0128_10540 [AOP34245.1]
CBM13
  A0128_20115 [AOP36635.1]
CBM48+CBMnc
  A0128_10890 [AOP34308.1]
CBM50
  A0128_02155 [AOP35847.1]
  A0128_18710 [AOP35692.1]
  A0128_10220 [AOP34188.1]
  A0128_09970 [AOP36018.1]
  A0128_13285 [AOP34740.1]
CBM50+CBM50
  A0128_15390 [AOP35102.1]

This is Leptospira alstonii GWTS #1.